L-methionine biosynthesis via salvage pathway in Schwartzia succinivorans DSM 10502

Class: Amino-acid biosynthesis. Proteins placed by automatic annotation (unreviewed entries).

Sub-pathway: L-methionine from S-methyl-5-thio-alpha-D-ribose 1-phosphate
Step 1 of 6: S-methyl-5-thioribose-1-phosphate isomerase (EC 5.3.1.23). Genes: mtnA (SAMN02745190_00955, A0A1M4VBP2)
  5-(methylsulfanyl)-alpha-D-ribose 1-phosphate = 5-(methylsulfanyl)-D-ribulose 1-phosphate [RHEA:19989]

Not placed at a step:
Other members. Genes: SAMN02745190_01372 (A0A1M4X712), SAMN02745190_01754 (A0A1M4YHN4)
